# RNA processing > RNA surveillance > exosome complex > associated co-factor activities > SUPERKILLER (SKI) regulation complex > RNA helicase component SKI2

Organism: Pisum sativum
Source: MapMan bin assignment (PLAZA 5.0)

Genes assigned to this bin (1):
- Psat5g162480

Identifier: 16.4.1.2.6.1
Parent bin: RNA processing > RNA surveillance > exosome complex > associated co-factor activities > SUPERKILLER (SKI) regulation complex
